Pentose phosphate pathway - Bradyrhizobium amphicarpaeae
KEGG pathway brq00030
Organism: Bradyrhizobium amphicarpaeae (Prokaryotes > Bacteria > Alphaproteobacteria > Bradyrhizobium)
Genes are placed on KEGG's reference pathway by orthology. The organism may not use every step.
Class: Metabolism > Carbohydrate metabolism

The pentose phosphate pathway is a process of glucose turnover that produces NADPH as reducing equivalents and pentoses as essential parts of nucleotides. There are two different phases in the pathway. One is irreversible oxidative phase in which glucose-6P is converted to ribulose-5P by oxidative decarboxylation, and NADPH is generated. The other is reversible non-oxidative phase in which phosphorylated sugars are interconverted to generate xylulose-5P, ribulose-5P, and ribose-5P. Phosphoribosyl pyrophosphate (PRPP) formed from ribose-5P is an activated compound used in the biosynthesis of histidine and purine/pyrimidine nucleotides. This pathway map also shows the Entner-Doudoroff pathway where 6-P-gluconate is dehydrated and then cleaved into pyruvate and glyceraldehyde-3P.

## Pentose phosphate pathway (Pentose phosphate cycle) (module M00004, complete in this genome)
1) beta-D-Glucose 6-phosphate => D-Glucono-1,5-lactone 6-phosphate. beta-D-Glucose 6-phosphate + NADP+ <=> D-Glucono-1,5-lactone 6-phosphate + NADPH + H+ (R02736, EC 1.1.1.363, 1.1.1.49). Catalysed by glucose-6-phosphate 1-dehydrogenase: zwf (CIT40_25635). Alternatively: beta-D-Glucose 6-phosphate + NAD+ <=> D-Glucono-1,5-lactone 6-phosphate + NADH + H+ (R10907, EC 1.1.1.363). Catalysed by glucose-6-phosphate 1-dehydrogenase: zwf.
2) D-Glucono-1,5-lactone 6-phosphate => 6-Phospho-D-gluconate. D-Glucono-1,5-lactone 6-phosphate + H2O <=> 6-Phospho-D-gluconate (R02035, EC 3.1.1.31). Catalysed by 6-phosphogluconolactonase: pgl (CIT40_25640); 6-phosphogluconolactonase: CIT40_00520.
3) 6-Phospho-D-gluconate => D-Ribulose 5-phosphate. 6-Phospho-D-gluconate + NADP+ <=> D-Ribulose 5-phosphate + CO2 + NADPH + H+ (R01528, EC 1.1.1.44). Catalysed by 6-phosphogluconate dehydrogenase: gnd (CIT40_25630). Alternatively: 6-Phospho-D-gluconate + NAD+ <=> D-Ribulose 5-phosphate + CO2 + NADH + H+ (R10221, EC 1.1.1.343). Catalysed by 6-phosphogluconate dehydrogenase: gnd.
4) D-Ribulose 5-phosphate <=> D-Xylulose 5-phosphate (R01529, EC 5.1.3.1). Catalysed by ribulose-phosphate 3-epimerase: rpe (CIT40_07465), rpe (CIT40_20420).
5) From the product of step 3: D-Ribulose 5-phosphate <=> D-Ribose 5-phosphate. D-Ribose 5-phosphate <=> D-Ribulose 5-phosphate (R01056, EC 5.3.1.6). Catalysed by ribose 5-phosphate isomerase A: rpiA (CIT40_11625); ribose 5-phosphate isomerase B: rpiB (CIT40_13010).
6) D-Ribose 5-phosphate + D-Xylulose 5-phosphate <=> Sedoheptulose 7-phosphate + D-Glyceraldehyde 3-phosphate. Sedoheptulose 7-phosphate + D-Glyceraldehyde 3-phosphate <=> D-Ribose 5-phosphate + D-Xylulose 5-phosphate (R01641, EC 2.2.1.1). Catalysed by transketolase: tkt (CIT40_07440), CIT40_19120, CIT40_19125, CIT40_21980, CIT40_21985, tkt (CIT40_27450).
7) Sedoheptulose 7-phosphate + D-Glyceraldehyde 3-phosphate <=> D-Erythrose 4-phosphate + D-Fructose 6-phosphate (R08575, EC 2.2.1.2). Catalysed by transaldolase / glucose-6-phosphate isomerase: CIT40_25625.
8) D-Erythrose 4-phosphate + D-Xylulose 5-phosphate <=> D-Fructose 6-phosphate + D-Glyceraldehyde 3-phosphate. D-Fructose 6-phosphate + D-Glyceraldehyde 3-phosphate <=> D-Erythrose 4-phosphate + D-Xylulose 5-phosphate (R01067, EC 2.2.1.1). Catalysed by transketolase: tkt, CIT40_19120, CIT40_19125, CIT40_21980, CIT40_21985.
9) D-Fructose 6-phosphate <=> alpha-D-Glucose 6-phosphate. alpha-D-Glucose 6-phosphate <=> D-Fructose 6-phosphate (R13199, EC 5.3.1.9). Catalysed by transaldolase / glucose-6-phosphate isomerase: CIT40_25625.
10) alpha-D-Glucose 6-phosphate <=> beta-D-Glucose 6-phosphate (R02739, EC 5.3.1.9). Catalysed by transaldolase / glucose-6-phosphate isomerase: CIT40_25625.

## Further reactions
- D-Fructose 1,6-bisphosphate <=> D-Glyceraldehyde 3-phosphate. D-Fructose 1,6-bisphosphate <=> Glycerone phosphate + D-Glyceraldehyde 3-phosphate (R01068, EC 4.1.2.13). Catalysed by fructose-bisphosphate aldolase, class I: CIT40_27470; fructose-bisphosphate aldolase, class II: fba (CIT40_07445), fba (CIT40_27465).
- 2-Dehydro-3-deoxy-6-phospho-D-gluconate <=> D-Glyceraldehyde 3-phosphate + Pyruvate (R05605, EC 4.1.2.14). Catalysed by 2-dehydro-3-deoxyphosphogluconate aldolase / (4S)-4-hydroxy-2-oxoglutarate aldolase: eda (CIT40_12345).
- D-Ribose 5-phosphate <=> 5-Phospho-alpha-D-ribose 1-diphosphate. ATP + D-Ribose 5-phosphate <=> AMP + 5-Phospho-alpha-D-ribose 1-diphosphate (R01049, EC 2.7.6.1). Catalysed by ribose-phosphate pyrophosphokinase: CIT40_04225, CIT40_10115.
- 2-Dehydro-3-deoxy-D-gluconate => 2-Dehydro-3-deoxy-6-phospho-D-gluconate. ATP + 2-Dehydro-3-deoxy-D-gluconate <=> ADP + 2-Dehydro-3-deoxy-6-phospho-D-gluconate (R01541, EC 2.7.1.45). Catalysed by 2-dehydro-3-deoxygluconokinase: CIT40_12340.
- D-Xylulose 5-phosphate => D-Glyceraldehyde 3-phosphate. D-Xylulose 5-phosphate + Orthophosphate <=> Acetyl phosphate + D-Glyceraldehyde 3-phosphate + H2O (R01621, EC 4.1.2.9). Catalysed by xylulose-5-phosphate/fructose-6-phosphate phosphoketolase: CIT40_07075.
- D-Fructose 1,6-bisphosphate => D-Fructose 6-phosphate. D-Fructose 1,6-bisphosphate + H2O <=> D-Fructose 6-phosphate + Orthophosphate (R00762, EC 3.1.3.11). Catalysed by fructose-1,6-bisphosphatase I: CIT40_07430; fructose-1,6-bisphosphatase II / sedoheptulose-1,7-bisphosphatase: glpX (CIT40_14375).
- alpha-D-Glucose 6-phosphate <=> beta-D-Fructose 6-phosphate (R02740, EC 5.3.1.9). Catalysed by transaldolase / glucose-6-phosphate isomerase: CIT40_25625.
- D-Gluconic acid => 6-Phospho-D-gluconate. ATP + D-Gluconic acid <=> ADP + 6-Phospho-D-gluconate (R01737, EC 2.7.1.12). Catalysed by gluconokinase: CIT40_25645.
- D-Glycerate => 2-Phospho-D-glycerate. D-Glycerate + ATP <=> 2-Phospho-D-glycerate + ADP (R08572, EC 2.7.1.165). Catalysed by glycerate 2-kinase: CIT40_28110.
- D-Glucono-1,5-lactone => D-Gluconic acid. D-Glucono-1,5-lactone + H2O <=> D-Gluconic acid (R01519, EC 3.1.1.17). Catalysed by gluconolactonase: CIT40_08560, CIT40_08600, CIT40_23625, CIT40_24070, CIT40_25350.
- D-Ribose <=> D-Ribose 5-phosphate. ATP + D-Ribose <=> ADP + D-Ribose 5-phosphate (R01051, EC 2.7.1.15). Catalysed by ribokinase: rbsK (CIT40_08690), CIT40_13005.
- alpha-D-Ribose 1-phosphate <=> D-Ribose 5-phosphate (R01057, EC 5.4.2.2). Catalysed by phosphoglucomutase: pgm (CIT40_06445); phosphomannomutase / phosphoglucomutase: CIT40_29635.
- beta-D-Glucose <=> D-Glucono-1,5-lactone. beta-D-Glucose + NAD+ <=> D-Glucono-1,5-lactone + NADH + H+ (R01520, EC 1.1.1.47). Catalysed by glucose 1-dehydrogenase: CIT40_25855, CIT40_27230.
- beta-D-Glucose <=> D-Glucono-1,5-lactone. beta-D-Glucose + NADP+ <=> D-Glucono-1,5-lactone + NADPH + H+ (R01521, EC 1.1.1.47). Catalysed by glucose 1-dehydrogenase: CIT40_25855, CIT40_27230.
- Deoxyribose <=> 2-Deoxy-D-ribose 5-phosphate. 2-Deoxy-D-ribose 5-phosphate + ADP <=> Deoxyribose + ATP (R02750, EC 2.7.1.15). Catalysed by ribokinase: rbsK, CIT40_13005.
- D-Ribose 1,5-bisphosphate => 5-Phospho-alpha-D-ribose 1-diphosphate. D-Ribose 1,5-bisphosphate + ATP <=> 5-Phospho-alpha-D-ribose 1-diphosphate + ADP (R06836, EC 2.7.4.23). Catalysed by ribose 1,5-bisphosphokinase: phnN (CIT40_29135).

## Compounds on the reference map, across all species
Pyruvate; D-Glucose; D-Fructose 6-phosphate; D-Ribose 5-phosphate; D-Glyceraldehyde 3-phosphate; 5-Phospho-alpha-D-ribose 1-diphosphate; D-Ribose; 3-Phospho-D-glycerate; D-Glucono-1,5-lactone; D-Ribulose 5-phosphate; 2-Dehydro-3-deoxy-D-gluconate; beta-D-Glucose; D-Xylulose 5-phosphate; D-Gluconic acid; D-Glycerate; D-Erythrose 4-phosphate; 6-Phospho-D-gluconate; D-Fructose 1,6-bisphosphate; D-Glyceraldehyde; alpha-D-Ribose 1-phosphate; 2-Phospho-D-glycerate; alpha-D-Glucose 6-phosphate; 2-Deoxy-D-ribose 1-phosphate; 2-Deoxy-D-ribose 5-phosphate; D-Ribose 1,5-bisphosphate; beta-D-Glucose 6-phosphate; D-Ribulose 1,5-bisphosphate; 6-Phospho-2-dehydro-D-gluconate; D-Glucono-1,5-lactone 6-phosphate; Deoxyribose; Sedoheptulose; 2-Amino-2-deoxy-D-gluconate; 2-Dehydro-3-deoxy-6-phospho-D-gluconate; Sedoheptulose 7-phosphate; D-arabino-Hex-3-ulose 6-phosphate; 2-Keto-D-gluconic acid; D-Glucosaminate-6-phosphate

## Modules complete in this genome
- Pentose phosphate pathway (Pentose phosphate cycle) (M00004)
- PRPP biosynthesis, ribose-5P => PRPP (M00005)
- Pentose phosphate pathway, oxidative phase, glucose-6P => ribulose-5P (M00006)
- Pentose phosphate pathway, non-oxidative phase, fructose-6P => ribose-5P (M00007)

## Related pathways
- Glycolysis / Gluconeogenesis; Pentose and glucuronate interconversions; Galactose metabolism; Purine metabolism; Pyrimidine metabolism; Histidine metabolism; Glyoxylate and dicarboxylate metabolism; Vitamin B6 metabolism
